Organism: Arabidopsis thaliana
Source: MapMan bin assignment (PLAZA 5.0)

Genes assigned to this bin (1):
- KU70 (ATP-dependent DNA helicase 2 subunit Ku70-like protein)

MapMan bin: DNA damage response > nonhomologous end-joining (NHEJ) repair > Ku70-Ku80 helicase complex > component KU70
Identifier: 14.4.1.1
Parent bin: DNA damage response > nonhomologous end-joining (NHEJ) repair > Ku70-Ku80 helicase complex
